Path2Models BMID000000142439: beta-Alanine metabolism
Organism: Pseudomonas poae RE*1-1-14
8 reactions and 14 genes.
The model assigns no subsystems; reactions are grouped by the KEGG pathway of their KEGG reaction, so a group may be only a fragment of its pathway. Arrows are two-way because the pipeline did not curate directions.

reaction | equation | compartment | EC | gene rule | PMID
MNXR337_i: 4-aminobutanal:NAD+ 1-oxidoreductase | H2O + 4-ammoniobutanal + NAD(+) <=> 2 H(+) + NADH(2-) + 4-aminobutanoate | intracellular | 1.2.1.-, 1.2.1.19, 1.2.1.3 | H045_RS20195 [H045_20190] or H045_RS01050 [H045_01035] or exaC [H045_17605] or amaB [H045_23590] | -
MNXR3607_i: 3-Oxopropanoate:NAD+ oxidoreductase (decarboxylating, CoA-acetylating) | CoA + 3-oxopropanoate + NAD(+) <=> NADH(2-) + CO(2) + acetyl-CoA(4-) | intracellular | 1.2.1.-, 1.2.1.18, 1.2.1.27 | H045_RS10905 [H045_11015] or H045_RS16565 [H045_16615] or H045_RS24100 [H045_24070] | -
MNXR5704_i: 3-Oxopropanoate:NADP+ oxidoreductase (decarboxylating, CoA-acetylating) | CO(2) + acetyl-CoA(4-) + NADPH <=> CoA + 3-oxopropanoate + NADP(+) | intracellular | 1.2.1.-, 1.2.1.18 | H045_RS10905 [H045_11015] or H045_RS16565 [H045_16615] or H045_RS24100 [H045_24070] | -
MNXR738_i: L-Alanine:3-oxopropanoate aminotransferase | 3-oxopropanoate + L-alanine zwitterion <=> beta-alanine zwitterion + pyruvate | intracellular | 2.6.1.18 | aptA [H045_24065] or H045_RS07695 [H045_07705] | -
MNXR32735_i: beta-alanine:2-oxoglutarate aminotransferase | 3-oxopropanoate + L-glutamate <=> beta-alanine zwitterion + 2-oxoglutarate | intracellular | 2.6.1.19, 2.6.1.55 | H045_RS07695 [H045_07705] or aptA [H045_24065] | -
MNXR4088_i: (R)-Pantoate:beta-alanine ligase (AMP-forming) | H(+) + diphosphate(3-) + AMP + (R)-pantothenate <=> beta-alanine zwitterion + ATP + (R)-pantoate | intracellular | 6.3.2.1 | panC [H045_16775] | -
MNXR938_i: 3-aminopropanal:NAD+ oxidoreductase | H2O + 3-ammoniopropanal + NAD(+) <=> 2 H(+) + NADH(2-) + beta-alanine zwitterion | intracellular | 1.2.1.-, 1.2.1.19, 1.2.1.3, 1.2.1.5, 1.2.1.8 | H045_RS01050 [H045_01035] or exaC [H045_17605] or amaB [H045_23590] | -
MNXR4458_i: 3-Hydroxypropionyl-CoA hydro-lyase | H2O + acryloyl-CoA(4-) <=> 3-hydroxypropanoyl-CoA(4-) | intracellular | 4.2.1.116, 4.2.1.17 | fadB [H045_04280] or H045_RS08605 [H045_08655] or H045_RS09865 [H045_09950] or H045_RS14290 [H045_14355] | -

Genes: H045_RS20195, H045_RS01050, exaC, amaB, fadB, H045_RS08605, H045_RS09865, H045_RS14290, H045_RS10905, H045_RS16565, H045_RS24100, aptA, H045_RS07695, panC